Arginine biosynthesis - Flavobacterium nakdongense
KEGG pathway fnd00220
Organism: Flavobacterium nakdongense (Prokaryotes > Bacteria > Bacteroidota > Flavobacterium)
Derived from the reference map by orthology, which does not show that the pathway is active here.
Only part of this genome's gene assignments is listed here.
Class: Metabolism > Amino acid metabolism

[Reactions]
- Ammonia => L-Glutamine. ATP + L-Glutamate + Ammonia <=> ADP + Orthophosphate + L-Glutamine (R00253, EC 6.3.1.2). Catalysed by glutamine synthetase: RF683_04375.
- L-Glutamine => Carbamoyl phosphate. 2 ATP + L-Glutamine + HCO3- + H2O <=> 2 ADP + Orthophosphate + L-Glutamate + Carbamoyl phosphate (R00575, EC 6.3.5.5). Catalysed by carbamoyl-phosphate synthase large subunit: carB (RF683_03600); carbamoyl-phosphate synthase small subunit: carA (RF683_08065).
- L-Glutamate <=> Ammonia. L-Glutamate + NADP+ + H2O <=> 2-Oxoglutarate + Ammonia + NADPH + H+ (R00248, EC 1.4.1.4). Catalysed by glutamate dehydrogenase (NADP+): gdhA (RF683_00765).
- L-Glutamine => Ammonia. L-Glutamine + H2O <=> L-Glutamate + Ammonia (R00256, EC 6.3.5.5). Catalysed by carbamoyl-phosphate synthase large subunit: carB; carbamoyl-phosphate synthase small subunit: carA.
